Selenocysteinyl-tRNA(Sec) biosynthesis in Salinibacterium amurskyense

Class: Aminoacyl-tRNA biosynthesis. Proteins placed by automatic annotation (unreviewed entries).

Sub-pathway: L-seryl-tRNA(Sec) from L-serine and tRNA(Sec)
Step 1 of 1: serine--tRNA ligase (EC 6.1.1.11). Genes: serS (CLV85_0030, A0A2M9D5P8)
  tRNA(Sec) + L-serine + ATP = L-seryl-tRNA(Sec) + AMP + diphosphate + H(+) [RHEA:42580]
  tRNA(Ser) + L-serine + ATP = L-seryl-tRNA(Ser) + AMP + diphosphate + H(+) [RHEA:12292]
